EMBL GEMs Flavihumibacter petaseus NBRC 106054: Tyrosine metabolism
Organism: Flavihumibacter petaseus NBRC 106054
6 reactions and 4 genes.
The model file names no subsystems; reactions are grouped by the subsystem or pathway that their identifiers have in BiGG, VMH, KEGG or MetaCyc, so a group may be only a fragment of its pathway.

- 3-(4-Hydroxyphenyl)pyruvate + O2 → CO2 + Homogentisate in the cytosol. 4 Hydroxyphenylpyruvateoxygen oxidoreductase (EC 1.13.11.27), encoded by WP_046370380.1.
- O2 + Homogentisate → H+ + 4 Maleylacetoacetate in the cytosol. Homogentisateoxygen 1 2 oxidoreductase  decyclizing (EC 1.13.11.5), encoded by WP_046369368.1.
- 4 Maleylacetoacetate → 4 Fumarylacetoacetate in the cytosol. Maleylacetoacetate isomerase (EC 5.2.1.2), no gene assigned.
- H2O + 4 Fumarylacetoacetate → Acetoacetate + Fumarate + H+ in the cytosol. Fumarylacetoacetase (EC 3.7.1.2), encoded by WP_046367822.1.
- H2O + Nicotinamide adenine dinucleotide + 2-Hydroxy-5-carboxymethylmuconate-Semialdehyde → 2 H+ + Nicotinamide adenine dinucleotide - reduced + 5-Carboxymethyl-2-hydroxymuconate in the cytosol. 4 carboxy 2 hydroxymuconate 6 semialdehyde dehydrogenase (EC 1.2.1.60), no gene assigned.
- 2-Hydroxyhepta-2-4-dienedioate ⇌ 2-Oxohept-3-ene-1,7-dioate in the cytosol. 2-hydroxyhepta-2,4-diene-1,7-dioate isomerase, encoded by WP_046370455.1.